Organism: Panicum hallii
Source: MapMan bin assignment (PLAZA 5.0)

Genes assigned to this bin (1):
- Pahal.2G378800

MapMan bin: Protein homeostasis > ubiquitin-proteasome system > membrane-associated protein degradation > ER-associated protein degradation (ERAD) > substrate processing > deglycosylating peptide:N-glycanase (PNG1)
Identifier: 19.2.4.2.3.4
Parent bin: Protein homeostasis > ubiquitin-proteasome system > membrane-associated protein degradation > ER-associated protein degradation (ERAD) > substrate processing
